A KEGG organism pathway
Organism: Acinetobacter tandoii (Prokaryotes > Bacteria > other Gammaproteobacteria > Acinetobacter)
Derived from the reference map by orthology, which does not show that the pathway is active here.

[Reactions]
  Chloroacetaldehyde => Chloroacetic acid. Chloroacetaldehyde + NAD+ + H2O <=> Chloroacetic acid + NADH + H+ (R05286, EC 1.2.1.3). Catalysed by aldehyde dehydrogenase (NAD+): FM020_10755.
  trans-3-Chloro-2-propene-1-ol => trans-3-Chloroallyl aldehyde. trans-3-Chloro-2-propene-1-ol + NAD+ <=> trans-3-Chloroallyl aldehyde + NADH + H+ (R05233, EC 1.1.1.1). Catalysed by alcohol dehydrogenase: FM020_07265, FM020_11910; S-(hydroxymethyl)glutathione dehydrogenase / alcohol dehydrogenase: FM020_06235, FM020_06525; alcohol dehydrogenase, propanol-preferring: adhP (FM020_15180); alcohol dehydrogenase: FM020_09445.
  trans-3-Chloroallyl aldehyde => trans-3-Chloroacrylic acid. trans-3-Chloroallyl aldehyde + H2O <=> trans-3-Chloroacrylic acid + 2 H+ (R05237, EC 1.2.1.3). Catalysed by aldehyde dehydrogenase (NAD+): FM020_10755.
  cis-3-Chloro-2-propene-1-ol => cis-3-Chloroallyl aldehyde. cis-3-Chloro-2-propene-1-ol + NAD+ <=> cis-3-Chloroallyl aldehyde + NADH + H+ (R05234, EC 1.1.1.1). Catalysed by alcohol dehydrogenase: FM020_07265, FM020_11910; S-(hydroxymethyl)glutathione dehydrogenase / alcohol dehydrogenase: FM020_06235, FM020_06525; alcohol dehydrogenase, propanol-preferring: adhP; alcohol dehydrogenase: FM020_09445.
  cis-3-Chloroallyl aldehyde => cis-3-Chloroacrylic acid. cis-3-Chloroallyl aldehyde + H2O <=> cis-3-Chloroacrylic acid + 2 H+ (R05238, EC 1.2.1.3). Catalysed by aldehyde dehydrogenase (NAD+): FM020_10755.

The pathway described above: Chloroalkane and chloroalkene degradation - Acinetobacter tandoii
KEGG pathway atn00625
Class: Metabolism > Xenobiotics biodegradation and metabolism
